Target: GULP1
Organism: Homo sapiens
Evidence: text mining, prediction, high-throughput screens or automatic expansion of pathway diagrams; not curated as such by hand
Identifier: Q9UBP9
Protein name: PTB domain-containing engulfment adapter protein 1

Text-mined or predicted regulation:
1. Transcription factors without a cited paper, each regulates transcription of GULP1: CEBPA, CTCF, E2F1, FOS, HNF4A, SPI1, STAT1, TAL1, TFAP2C [PAZAR, DoRothEA confidence D]; EOMES, FOXO1, HMGN3, HOXB13, NFIC, OTX2, PPARG, SOX2, TEAD4, TWIST1 [ReMap, DoRothEA confidence D]; FOXA1 [HOCOMOCO, JASPAR, PAZAR, ReMap, DoRothEA confidence B]; GATA3 [HOCOMOCO, PAZAR, ReMap, DoRothEA confidence B]; NR3C1 [JASPAR, ReMap, DoRothEA confidence C]; RUNX2 [HOCOMOCO, ReMap, DoRothEA confidence C]; TCF7L2, TEAD1 [ARACNe-GTEx, ReMap, DoRothEA confidence C]